Protein lipoylation via exogenous pathway in Thamnophis sirtalis

Class: Protein modification. Proteins placed by automatic annotation (unreviewed entries).

Sub-pathway: protein N(6)-(lipoyl)lysine from lipoate
Step 2 of 2: lipoyl amidotransferase (EC 2.3.1.200). Genes: LIPT1 (A0A6I9XY46)
  N(6)-[(R)-lipoyl]-L-lysyl-[glycine-cleavage complex H protein] + L-lysyl-[lipoyl-carrier protein] = L-lysyl-[glycine-cleavage complex H protein] + N(6)-[(R)-lipoyl]-L-lysyl-[lipoyl-carrier protein] [RHEA:16413]
  (R)-lipoyl-5'-AMP + L-lysyl-[lipoyl-carrier protein] = N(6)-[(R)-lipoyl]-L-lysyl-[lipoyl-carrier protein] + AMP + 2 H(+) [RHEA:20473]
